Organism: Glycine max
Source: MapMan bin assignment (MapMan store resource 533)

Genes assigned to this bin (4):
LOC100777867, LOC100778831, LOC100790110, LOC100800050

MapMan bin: Cellular respiration > tricarboxylic acid cycle > isocitrate dehydrogenase heterodimer > regulatory component
Identifier: 2.3.3.2
Parent bin: Cellular respiration > tricarboxylic acid cycle > isocitrate dehydrogenase heterodimer
